Organism: Pan paniscus
Source: Rat Genome Database Pathway Ontology annotations
Evidence codes: ISO sequence orthology

Genes annotated directly: ISO from SMPDB (30):
KCNIP2, CACNB1, ATP1B4, POMC, GRIN2A, ATP1A3, ATP1A1, ADRA1A, ATP1B1, CACNA1A, CACNA2D2, ATP1B2, SLC6A4, FXYD2, OPRM1, SCN1B, SCN10A, PCSK2, CHRNB2, KCND2, ATP1A4, GRIN1, ATP1A2, SLC6A3, CHRNA4,
SLC6A2, ATP1B3, DRD1, HTR1A, GRIN3A

Pathway: tramadol pharmacodynamics pathway
The pathway of tramadol-target interaction and of the biochemical or physiological responses to drug. Tramadol is an analgesic used for the treatment of pain. The drug and its o-desmethyl metabolite are weak, but selective opiate receptor 3 (OP3) agonists. Genetic variations can cause differences in the response of the organism to the drug.
Identifier: PW:0001100
Parent terms: is a tramadol drug pathway
